A KEGG organism pathway
Organism: Priestia koreensis (Prokaryotes > Bacteria > Bacilli > Priestia)
Derived from the reference map by orthology, which does not show that the pathway is active here.

## Reaction sequence 1 (genes listed for only part of it)
1) GTP => Formamidopyrimidine nucleoside triphosphate. GTP + H2O <=> Formamidopyrimidine nucleoside triphosphate (R00428, EC 3.5.4.16). Catalysed by GTP cyclohydrolase IA: folE (IE339_17940).
2) Formamidopyrimidine nucleoside triphosphate => 2,5-Diaminopyrimidine nucleoside triphosphate. Formamidopyrimidine nucleoside triphosphate + H2O <=> 2,5-Diaminopyrimidine nucleoside triphosphate + Formate (R05046, EC 3.5.4.16). Catalysed by GTP cyclohydrolase IA: folE.
3) 2,5-Diaminopyrimidine nucleoside triphosphate <=> 2,5-Diamino-6-(5'-triphosphoryl-3',4'-trihydroxy-2'-oxopentyl)-amino-4-oxopyrimidine (R05048, EC 3.5.4.16). Catalysed by GTP cyclohydrolase IA: folE.
4) 2,5-Diamino-6-(5'-triphosphoryl-3',4'-trihydroxy-2'-oxopentyl)-amino-4-oxopyrimidine => 7,8-Dihydroneopterin 3'-triphosphate. 7,8-Dihydroneopterin 3'-triphosphate + H2O <=> 2,5-Diamino-6-(5'-triphosphoryl-3',4'-trihydroxy-2'-oxopentyl)-amino-4-oxopyrimidine (R04639, EC 3.5.4.16). Catalysed by GTP cyclohydrolase IA: folE.
5) 7,8-Dihydroneopterin 3'-triphosphate => Dihydroneopterin phosphate. Reaction R04638. No gene is listed for this step.
6) Dihydroneopterin phosphate => 7,8-Dihydroneopterin. Reaction R04621. No gene is listed for this step.
Alternative to steps 5-6: 7,8-Dihydroneopterin 3'-triphosphate => 7,8-Dihydroneopterin. 7,8-Dihydroneopterin 3'-triphosphate + 3 H2O <=> 7,8-Dihydroneopterin + 3 Orthophosphate (R04620, EC 3.1.3.1). Catalysed by alkaline phosphatase: IE339_04485.
7) 7,8-Dihydroneopterin => 6-(Hydroxymethyl)-7,8-dihydropterin. 7,8-Dihydroneopterin <=> Glycolaldehyde + 6-(Hydroxymethyl)-7,8-dihydropterin (R03504, EC 4.1.2.25). Catalysed by 7,8-dihydroneopterin aldolase/epimerase/oxygenase: folB (IE339_00485).
8) 6-(Hydroxymethyl)-7,8-dihydropterin => 6-Hydroxymethyl-7,8-dihydropterin diphosphate. ATP + 6-(Hydroxymethyl)-7,8-dihydropterin <=> AMP + 6-Hydroxymethyl-7,8-dihydropterin diphosphate (R03503, EC 2.7.6.3). Catalysed by 2-amino-4-hydroxy-6-hydroxymethyldihydropteridine diphosphokinase: folK (IE339_00490).
9) From the product of step 7: 6-(Hydroxymethyl)-7,8-dihydropterin => Dihydropteroate. 6-(Hydroxymethyl)-7,8-dihydropterin + 4-Aminobenzoate <=> Dihydropteroate + H2O (R03066, EC 2.5.1.15). Catalysed by dihydropteroate synthase: folP (IE339_00480).
10) From the product of step 8: 6-Hydroxymethyl-7,8-dihydropterin diphosphate => Dihydropteroate. 6-Hydroxymethyl-7,8-dihydropterin diphosphate + 4-Aminobenzoate <=> Diphosphate + Dihydropteroate (R03067, EC 2.5.1.15). Catalysed by dihydropteroate synthase: folP.
11) Dihydropteroate => Dihydrofolate. ATP + Dihydropteroate + L-Glutamate <=> ADP + Orthophosphate + Dihydrofolate (R02237, EC 6.3.2.12, 6.3.2.17). Catalysed by dihydrofolate synthase / folylpolyglutamate synthase: IE339_19855.
12) Dihydrofolate <=> Tetrahydrofolate. Tetrahydrofolate + NAD+ <=> Dihydrofolate + NADH + H+ (R00936, EC 1.5.1.3). Catalysed by dihydrofolate reductase: folA (IE339_06790). Alternatively: Tetrahydrofolate + NADP+ <=> Dihydrofolate + NADPH + H+ (R00939, EC 1.5.1.3). Catalysed by dihydrofolate reductase: folA.

## Reaction sequence 2
1) GTP => Formamidopyrimidine nucleoside triphosphate. Reaction R00428 (folE), as in step 1 of reaction sequence 1.
2) Formamidopyrimidine nucleoside triphosphate => 2,5-Diaminopyrimidine nucleoside triphosphate. Reaction R05046 (folE), as in step 2 of reaction sequence 1.
3) 2,5-Diaminopyrimidine nucleoside triphosphate => 2,5-Diamino-6-(5'-triphosphoryl-3',4'-trihydroxy-2'-oxopentyl)-amino-4-oxopyrimidine. Reaction R05048 (folE), as in step 3 of reaction sequence 1.
4) 2,5-Diamino-6-(5'-triphosphoryl-3',4'-trihydroxy-2'-oxopentyl)-amino-4-oxopyrimidine => 7,8-Dihydroneopterin 3'-triphosphate. Reaction R04639 (folE), as in step 4 of reaction sequence 1.
5) 7,8-Dihydroneopterin 3'-triphosphate => 6-Carboxy-5,6,7,8-tetrahydropterin. 7,8-Dihydroneopterin 3'-triphosphate + H2O <=> 6-Carboxy-5,6,7,8-tetrahydropterin + Acetaldehyde + Triphosphate (R09959, EC 4.1.2.50). Catalysed by 6-pyruvoyltetrahydropterin/6-carboxytetrahydropterin synthase: queD (IE339_05110).
6) 6-Carboxy-5,6,7,8-tetrahydropterin => 7-Carboxy-7-carbaguanine. 6-Carboxy-5,6,7,8-tetrahydropterin <=> 7-Carboxy-7-carbaguanine + Ammonia (R10002, EC 4.3.99.3). Catalysed by 7-carboxy-7-deazaguanine synthase: queE (IE339_05115).
7) 7-Carboxy-7-carbaguanine => 7-Cyano-7-carbaguanine. 2 ATP + Ammonia + 7-Carboxy-7-carbaguanine <=> 2 AMP + 2 Diphosphate + 7-Cyano-7-carbaguanine (R09978, EC 6.3.4.20). Catalysed by 7-cyano-7-deazaguanine synthase: queC (IE339_05105).
8) 7-Cyano-7-carbaguanine => 7-Aminomethyl-7-carbaguanine. 7-Aminomethyl-7-carbaguanine + 2 NADP+ <=> 7-Cyano-7-carbaguanine + 2 NADPH + 2 H+ (R07605, EC 1.7.1.13). Catalysed by 7-cyano-7-deazaguanine reductase: queF (IE339_05120).

## Reaction sequence 3
1) GTP => (8S)-3',8-Cyclo-7,8-dihydroguanosine 5'-triphosphate. GTP + S-Adenosyl-L-methionine + Reduced acceptor <=> (8S)-3',8-Cyclo-7,8-dihydroguanosine 5'-triphosphate + 5'-Deoxyadenosine + L-Methionine + Acceptor (R09394, EC 4.1.99.22). Catalysed by GTP 3',8-cyclase: moaA (IE339_18760).
2) (8S)-3',8-Cyclo-7,8-dihydroguanosine 5'-triphosphate => Precursor Z. (8S)-3',8-Cyclo-7,8-dihydroguanosine 5'-triphosphate + H2O <=> Precursor Z + Diphosphate (R11372, EC 4.6.1.17). Catalysed by cyclic pyranopterin monophosphate synthase: moaC (IE339_01345).
3) Precursor Z => Molybdopterin. Precursor Z + 2 Thiocarboxy-[sulfur-carrier protein] <=> Molybdopterin + 2 Sulfur-carrier protein (R09395, EC 2.8.1.12). Catalysed by molybdopterin synthase catalytic subunit: IE339_03700.
4) Molybdopterin => Adenylated molybdopterin. ATP + Molybdopterin <=> Diphosphate + Adenylated molybdopterin (R09726, EC 2.7.7.75). Catalysed by molybdopterin adenylyltransferase: IE339_20525.
5) Adenylated molybdopterin => Molybdoenzyme molybdenum cofactor. Adenylated molybdopterin + Molybdate <=> Molybdoenzyme molybdenum cofactor + AMP + H2O (R09735, EC 2.10.1.1). Catalysed by molybdopterin molybdotransferase: IE339_03690.

## Further reactions
GTP => 2,5-Diamino-6-(5-phospho-D-ribosylamino)pyrimidin-4(3H)-one. GTP + 4 H2O <=> Formate + 2,5-Diamino-6-(5-phospho-D-ribosylamino)pyrimidin-4(3H)-one + 2 Orthophosphate (R00425, EC 3.5.4.25). Catalysed by 3,4-dihydroxy 2-butanone 4-phosphate synthase / GTP cyclohydrolase II: IE339_05260.
7,8-Dihydroneopterin 3'-triphosphate => 6-Pyruvoyltetrahydropterin. 7,8-Dihydroneopterin 3'-triphosphate <=> 6-Pyruvoyltetrahydropterin + Triphosphate (R04286, EC 4.2.3.12). Catalysed by 6-pyruvoyltetrahydropterin/6-carboxytetrahydropterin synthase: queD.
7,8-Dihydroneopterin => 7,8-Dihydroxanthopterin. 7,8-Dihydroneopterin + Oxygen <=> 7,8-Dihydroxanthopterin + Formate + Glycolaldehyde (R11037, EC 1.13.11.81). Catalysed by 7,8-dihydroneopterin aldolase/epimerase/oxygenase: folB.
7,8-Dihydroneopterin <=> 7,8-Dihydromonapterin (R11073, EC 5.1.99.8). Catalysed by 7,8-dihydroneopterin aldolase/epimerase/oxygenase: folB.
Dihydrofolate <=> Folate. Dihydrofolate + NAD+ <=> Folate + NADH + H+ (R02235, EC 1.5.1.3). Catalysed by dihydrofolate reductase: folA.
Folate => Tetrahydrofolate. Tetrahydrofolate + 2 NAD+ <=> Folate + 2 NADH + 2 H+ (R00937, EC 1.5.1.3). Catalysed by dihydrofolate reductase: folA.
Tetrahydrofolate <=> THF-L-glutamate. ATP + Tetrahydrofolate + L-Glutamate <=> ADP + Orthophosphate + THF-L-glutamate (R00942, EC 6.3.2.17). Catalysed by dihydrofolate synthase / folylpolyglutamate synthase: IE339_19855.
Folate => Tetrahydrofolate. Tetrahydrofolate + 2 NADP+ <=> Folate + 2 NADPH + 2 H+ (R00940, EC 1.5.1.3). Catalysed by dihydrofolate reductase: folA.
Dihydrofolate <=> Folate. Dihydrofolate + NADP+ <=> Folate + NADPH + H+ (R02236, EC 1.5.1.3). Catalysed by dihydrofolate reductase: folA.
7,8-Dihydrobiopterin => Tetrahydrobiopterin. Tetrahydrobiopterin + NADP+ <=> 7,8-Dihydrobiopterin + NADPH + H+ (R11765, EC 1.5.1.3). Catalysed by dihydrofolate reductase: folA.
Molybdoenzyme molybdenum cofactor => Guanylyl molybdenum cofactor. Molybdoenzyme molybdenum cofactor + GTP <=> Guanylyl molybdenum cofactor + Diphosphate (R11581, EC 2.7.7.77). Catalysed by molybdenum cofactor guanylyltransferase: IE339_18880.
Molybdoenzyme molybdenum cofactor => Cytidylyl molybdenum cofactor. Molybdoenzyme molybdenum cofactor + CTP <=> Cytidylyl molybdenum cofactor + Diphosphate (R11582, EC 2.7.7.76). Catalysed by molybdenum cofactor cytidylyltransferase: IE339_07325.
4-Amino-4-deoxychorismate => 4-Aminobenzoate. 4-Amino-4-deoxychorismate <=> 4-Aminobenzoate + Pyruvate (R05553, EC 4.1.3.38). Catalysed by 4-amino-4-deoxychorismate lyase: pabC (IE339_00475).
Chorismate => 4-Amino-4-deoxychorismate. Chorismate + 2 L-Glutamine + H2O <=> 4-Amino-4-deoxychorismate + 2 L-Glutamate + Ammonia (R12939, EC 2.6.1.123). Catalysed by 4-amino-4-deoxychorismate synthase (2-amino-4-deoxychorismate-forming) component II: pabA (IE339_00470); 4-amino-4-deoxychorismate synthase (2-amino-4-deoxychorismate-forming) component I: trpE (IE339_00465).
THF-polyglutamate <=> THF-polyglutamate. ATP + THF-polyglutamate(n) + L-Glutamate <=> ADP + Orthophosphate + THF-polyglutamate(n+1) (R04241, EC 6.3.2.17). Catalysed by dihydrofolate synthase / folylpolyglutamate synthase: IE339_19855.

This pathway is Folate biosynthesis - Priestia koreensis.
KEGG pathway pks00790
Class: Metabolism > Metabolism of cofactors and vitamins

## Modules complete in this genome
Tetrahydrofolate biosynthesis, GTP => THF (M00126)
Molybdenum cofactor biosynthesis, GTP => molybdenum cofactor (M00880)
PreQ1 biosynthesis, GTP => 7-Aminomethyl-7-deazaguanine (M00988)
